Organism: Rattus norvegicus (translated from human by orthology)

Regulation collected from pathway and interaction resources:
- Phosphorylation at Ser61 by Pik3ca [KEA, PhosphoSite, SIGNOR, phosphoELM; PMID 16094730]
- Phosphorylation at Ser283 by Csnk2a1 [PhosphoSite]; Csnk2b [PhosphoSite]

Target: Tpm1
Identifier: P04692
Protein name: Tropomyosin alpha-1 chain